Cytoskeleton organisation > cytoskeleton-plasma membrane-cell wall interface > integrin-like protein (AT14a)
Oryza sativa Kitaake, MapMan bin assignment (PLAZA 5.0)

Identifier: 20.6.1
Parent bin: Cytoskeleton organisation > cytoskeleton-plasma membrane-cell wall interface

Genes assigned to this bin (2):
- OsKitaake03g076200
- OsKitaake10g069700
